Organism: Gryllotalpicola protaetiae 2DFW10M-5, genome GCF_003627055.1 (Actinomycetota); 10 of 11 orthologous groups of one pathway present.

- Gdh, Glucose 1-dehydrogenase (COG1063; EC 1.1.1.47): D7I44_RS01385 (WP_245979875.1, 343 aa), D7I44_RS07025 (WP_120788839.1, 349 aa), D7I44_RS07860 (WP_120788991.1, 345 aa)
  (1) D-glucose + NADP(+) = D-glucono-1,5-lactone + NADPH + H(+). (2) D-glucose + NAD(+) = D-glucono-1,5-lactone + NADH + H(+)
- Gld, Glucose 1-dehydrogenase (COG2303; EC 1.1.5.9): D7I44_RS06280 (WP_245980061.1, 533 aa), D7I44_RS11460 (WP_120789615.1, 707 aa), D7I44_RS15055 (WP_120790242.1, 599 aa)
  a quinone + D-glucose = D-glucono-1,5-lactone + a quinol
- Gnl, Gluconolactonase (COG3386; EC 3.1.1.17): D7I44_RS07510 (WP_120788925.1, 293 aa), D7I44_RS11535 (WP_120789628.1, 287 aa), D7I44_RS12465 (WP_245980326.1, 974 aa)
  D-glucono-1,5-lactone + H2O = D-gluconate + H(+)
- GntK, Gluconate kinase (COG3265; EC 2.7.1.12): D7I44_RS03350 (WP_220093824.1, 185 aa)
  D-gluconate + ATP = 6-phospho-D-gluconate + ADP + H(+)
- GntF, Gluconate kinase (COG1070; EC 2.7.1.12): D7I44_RS02455 (WP_120788032.1, 476 aa), D7I44_RS11405 (WP_120789604.1, 472 aa), D7I44_RS11565 (WP_120789633.1, 543 aa), D7I44_RS11695 (WP_162940235.1, 519 aa)
  D-gluconate + ATP = 6-phospho-D-gluconate + ADP + H(+)
- Gad, Gluconate dehydratase (COG4948; EC 4.2.1.39): D7I44_RS02520 (WP_245979942.1, 354 aa), D7I44_RS03295 (WP_120788179.1, 416 aa), D7I44_RS07385 (WP_162940115.1, 426 aa), D7I44_RS08850 (WP_120789166.1, 385 aa), D7I44_RS08900 (WP_120789173.1, 396 aa), D7I44_RS10035 (WP_120789373.1, 338 aa), D7I44_RS11790 (WP_120789675.1, 362 aa)
  D-gluconate = 2-dehydro-3-deoxy-D-gluconate + H2O
- CutA, Glyceraldehyde dehydrogenase large chain (COG1529; EC 1.2.99.8): D7I44_RS04265 (WP_120788345.1, 922 aa), D7I44_RS10850 (WP_120789513.1, 816 aa)
  D-glyceraldehyde + A + H2O = (R)-glycerate + AH2 + H(+)
- CutB, Glyceraldehyde dehydrogenase medium chain (COG1319; EC 1.2.99.8): D7I44_RS04260 (WP_120788344.1, 268 aa), D7I44_RS10840 (WP_120789512.1, 291 aa)
  D-glyceraldehyde + A + H2O = (R)-glycerate + AH2 + H(+)
- CutC, Glyceraldehyde dehydrogenase small chain (COG2080; EC 1.2.99.8): D7I44_RS04265 (WP_120788345.1, 922 aa), D7I44_RS10845 (WP_245979537.1, 175 aa)
  D-glyceraldehyde + A + H2O = (R)-glycerate + AH2 + H(+)
- GarK, Glycerate 2-kinase (COG1929; EC 2.7.1.165): D7I44_RS11400 (WP_120789603.1, 370 aa)
  (R)-glycerate + ATP = (2R)-2-phosphoglycerate + ADP + H(+)
Not found in this genome: GckA (COG2379)

Pathway or system: Non-phosphorylated Entner-Doudoroff pathway.
